Glutathione biosynthesis in Aspergillus tanneri

Class: Sulfur metabolism. Proteins placed by automatic annotation (unreviewed entries).

Sub-pathway: glutathione from L-cysteine and L-glutamate
Step 1 of 2: glutamate--cysteine ligase (EC 6.3.2.2). Genes: EYZ11_002991 (A0A4S3JTW6)
  L-cysteine + L-glutamate + ATP = gamma-L-glutamyl-L-cysteine + ADP + phosphate + H(+) [RHEA:13285]
Step 2 of 2: glutathione synthase (EC 6.3.2.3). Genes: EYZ11_003245 (A0A4S3JQZ5)
  gamma-L-glutamyl-L-cysteine + glycine + ATP = glutathione + ADP + phosphate + H(+) [RHEA:13557]

Not placed at a step:
Other members. Genes: EYZ11_004823 (A0A4S3JQD8)
